Clusters of the STRING functional association network
Organism: Fusobacterium animalis
Each line gives the genes, then the name.

ALF17323.1, plpE, ALF17325.1, ALF17326.1, ALF18869.1, ALF17327.1, ALF17328.1, ALF17329.1, ALF17330.1, ALF17331.1, ALF17332.1, ALF17333.1, ALF17334.1, ALF17335.1, ALF17336.1, ALF17337.1, ALF17338.1, ALF17339.1 -> Mixed, incl. Secretion, and Response to virus
ALF17328.1, ALF17329.1, ALF17330.1, ALF17331.1, ALF17332.1, ALF17333.1, ALF17334.1, ALF17335.1, ALF17336.1, ALF17339.1 -> Mixed, incl. Type IV secretion-system coupling protein DNA-binding domain, and Protein secretion
ALF17329.1, ALF17330.1, ALF17332.1, ALF17334.1, ALF17336.1 -> Type IV secretion-system coupling protein DNA-binding domain, and Protein secretion
ALF16882.1, trmH, ALF17039.1, ALF17040.1, ALF18117.1 -> Mixed, incl. RNA polymerase sigma-70, and tRNA/rRNA methyltransferase, SpoU type
ALF17344.1, ALF17345.1, ALF17346.1, ALF17347.1, ALF17348.1 -> Mixed, incl. Signal peptide processing
ALF17916.1, ALF17917.1, ALF18290.1, ALF18291.1, ALF18292.1, ALF18293.1, ALF18294.1, ALF18499.1, ALF18500.1, ALF18905.1, ALF18501.1, ALF18508.1, ALF18617.1, ALF18618.1, ALF18619.1, ALF18911.1, ALF18620.1, ALF18623.1, ALF18913.1 -> Mixed, incl. POTRA domain, and Infection with Mycobacterium tuberculosis
ALF17916.1, ALF17917.1, ALF18290.1, ALF18291.1, ALF18292.1, ALF18293.1, ALF18294.1, ALF18508.1, ALF18617.1, ALF18618.1, ALF18623.1, ALF18913.1 -> Mixed, incl. POTRA domain, and Hemagglutinin repeat
ALF18290.1, ALF18291.1, ALF18292.1, ALF18293.1, ALF18294.1, ALF18508.1 -> Mixed, incl. POTRA domain, and Hemagglutinin repeat
dinG2, ALF18476.1, ALF18477.1, ALF18478.1, ALF18479.1, ALF18480.1, ALF18481.1, ALF18482.1, ALF18483.1, ybjR -> Mixed, incl. Aminoglycan catabolic process, and GNAT domain
ALF18480.1, ALF18481.1, ALF18482.1, ALF18483.1, ybjR -> Mixed, incl. Aminoglycan catabolic process, and GNAT domain
dinG2, ALF18476.1, ALF18477.1, ALF18478.1, ALF18479.1 -> Mixed, incl. Helicase
ALF17395.1, ALF17396.1, ALF17397.1, ALF17398.1, ALF17399.1, ALF17400.1, ALF17401.1, ALF17402.1, ALF17403.1, ALF17404.1 -> Mixed, incl. D-alanyl-D-alanine carboxypeptidase, and Protein of unknown function (DUF1353)
ALF17395.1, ALF17396.1, ALF17397.1, ALF17398.1, ALF17399.1 -> Uncharacterized
ALF17294.1, ALF18866.1, ALF17295.1, ALF17297.1, ALF17298.1, ALF18867.1, rimM, trmD, ALF17301.1, ALF17303.1, ALF17304.1, ALF17305.1, ALF17306.1, ALF17307.1 -> Mixed, incl. MlaA lipoprotein, and tRNA (guanine) methyltransferase activity
ALF17406.1, ALF17407.1, ALF17408.1, ALF17409.1, ALF17410.1 -> Uncharacterized
ALF17297.1, ALF17298.1, ALF18867.1, rimM, trmD, ALF17301.1 -> Mixed, incl. tRNA (guanine) methyltransferase activity, and rRNA (adenine) methyltransferase activity
ALF17303.1, ALF17304.1, ALF17305.1, ALF17306.1, ALF17307.1 -> MlaA lipoprotein, and ArgE/DapE/ACY1/CPG2/YscS, conserved site
ALF17531.1, adk, map, ALF17534.1, ALF17535.1, ALF17536.1, ALF17537.1, ALF17538.1, ALF17539.1, ALF17540.1, ALF17541.1 -> Mixed, incl. DKNYY family, and Protein acylation
ALF17536.1, ALF17537.1, ALF17538.1, ALF17539.1, ALF17540.1, ALF17541.1 -> DKNYY family
ALF17531.1, adk, map, ALF17534.1, ALF17535.1 -> Mixed, incl. Protein acylation, and Adenylate kinase activity
thrS2, ALF18083.1, fprA3, ALF18085.1, ALF18086.1 -> Mtb iron assimilation by chelation, and TGS domain
mfd, mutS, ALF16995.1, dnaE, ALF17302.1, ALF17349.1, ALF17354.1, ALF17355.1, ALF17356.1, recJ, ALF17483.1, ssb, ruvB, dinP, mutS3, ruvA, uvrA2, ALF17672.1, uvrC2, topA, dprA, xseA, ALF17920.1, polA, priA, ALF18059.1, ALF18088.1, pcrA, recQ, ALF18252.1, ALF18254.1, recA, ALF18297.1, ALF18306.1, sbcD, sbcC2, hexB, uvrB, comEC, ruvC, dnaX, mutS2, comM, recG, ALF18753.1 -> Mismatch repair, and SOS response
mfd, mutS, ALF16995.1, dnaE, ALF17302.1, ALF17349.1, recJ, ALF17483.1, ssb, ruvB, dinP, mutS3, ruvA, uvrA2, ALF17672.1, uvrC2, xseA, ALF17920.1, polA, priA, ALF18059.1, ALF18088.1, pcrA, recQ, ALF18254.1, recA, ALF18297.1, ALF18306.1, sbcD, sbcC2, hexB, uvrB, ruvC, dnaX, mutS2, ALF18753.1 -> Mismatch repair, and SOS response
mfd, ALF17349.1, ALF17483.1, ruvB, dinP, ruvA, uvrA2, ALF17672.1, uvrC2, xseA, polA, ALF18059.1, pcrA, recQ, ALF18254.1, recA, ALF18306.1, sbcD, sbcC2, uvrB, ruvC -> SOS response, and Nucleotide excision repair
mfd, ALF17349.1, dinP, uvrA2, ALF17672.1, uvrC2, polA, ALF18059.1, pcrA, recQ, ALF18254.1, recA, ALF18306.1, sbcD, sbcC2, uvrB -> Nucleotide excision repair, and SOS response
ALF17349.1, polA, recQ, sbcD, sbcC2 -> Exonuclease, and Bacterial DNA topoisomeraes I ATP-binding domain
uvrA2, ALF17672.1, uvrC2, pcrA, ALF18306.1, uvrB -> Nucleotide excision repair
ALF17483.1, ruvB, ruvA, xseA, ruvC -> DNA catabolic process, and Holliday junction helicase complex
mutS, ALF16995.1, dnaE, ALF17302.1, recJ, ssb, mutS3, ALF17920.1, priA, ALF18088.1, ALF18297.1, hexB, dnaX, mutS2, ALF18753.1 -> Mismatch repair
mutS, recJ, ssb, mutS3, priA, hexB, mutS2, ALF18753.1 -> Mismatched DNA binding, and DHH family
ALF16995.1, dnaE, ALF17920.1, ALF18088.1, ALF18297.1, dnaX -> DNA polymerase complex
topA, dprA, ALF18252.1, comEC, comM, recG -> Horizontal gene transfer, and Subunit ChlI of Mg-chelatase
ALF16759.1, ALF16760.1, ALF16761.1, pheT, pheS, ALF16764.1, gyrA, gyrB, ALF16767.1, recF, ALF16769.1, ALF16770.1 -> Mixed, incl. phenylalanyl-tRNA aminoacylation, and DNA topoisomerase, type IIA-like domain superfamily
pheT, pheS, ALF16764.1, gyrA, gyrB -> phenylalanyl-tRNA aminoacylation, and DNA topoisomerase, type IIA-like domain superfamily
ALF17903.1, ALF17905.1, ALF17906.1, rnr, tsaD, rnpA -> tRNA threonylcarbamoyladenosine modification, and Exoribonuclease activity
ALF17270.1, ALF17271.1, ALF17272.1, ALF17273.1, hisS, aspS -> Mixed, incl. Enzyme regulator activity, and Domain of unknown function DUF2262
ALF16772.1, ALF16773.1, ALF16775.1, mnmE, mnmG, nadA2, nadB, nadC, ALF16780.1, ALF16789.1, ispF, ispD, tgt, dxs, ALF17387.1, ALF17449.1, amiD, ALF17478.1, prfA, prmC, queA, ALF17482.1, ispA, uppS, cdsA, dxr, ALF17489.1, gluD, ALF17612.1, ALF17613.1, ALF17615.1, ALF17616.1, ALF17617.1, ALF17618.1, ALF17619.1, rnj, ALF17622.1, dxs2, ALF17624.1, hlyA, ctpA, rsmI, rbgA, nadE, ALF17630.1, ALF18078.1, cobB, ALF18177.1, ALF18330.1, ALF18362.1, ppnK, ALF18668.1, cinA, gidB, mnmG-2, trkA, ALF18805.1, mviN -> Mixed, incl. Pyridine nucleotide metabolic process, and Isoprenoid biosynthetic process
ALF16789.1, ispF, ispD, tgt, dxs, ALF17449.1, amiD, ALF17478.1, prfA, prmC, queA, ALF17482.1, ispA, uppS, cdsA, dxr, ALF17489.1, ALF17612.1, ALF17613.1, ALF17615.1, ALF17616.1, ALF17617.1, ALF17618.1, ALF17619.1, rnj, ALF17622.1, dxs2, ALF17624.1, hlyA, ctpA, rsmI, rbgA, ALF17630.1, ALF18330.1, ALF18362.1 -> Mixed, incl. Isoprenoid biosynthetic process, and rRNA processing
ALF16789.1, ispF, ispD, tgt, dxs, ALF17449.1, amiD, ALF17478.1, prfA, prmC, queA, ALF17482.1, ispA, uppS, cdsA, dxr, ALF17489.1, dxs2, ALF18330.1 -> Mixed, incl. Isoprenoid biosynthetic process, and tRNA wobble guanine modification
tgt, ALF17449.1, amiD, ALF17478.1, prfA, prmC, queA, ALF17482.1, ispA, uppS, cdsA, ALF17489.1 -> Mixed, incl. Prenyltransferase activity, and tRNA wobble guanine modification
